A KEGG organism pathway
Organism: Schistocerca gregaria (desert locust) (Eukaryotes > Animals > Insects > other Insecta)
Genes are placed on KEGG's reference pathway by orthology. The organism may not use every step.

[Interactions and regulation (reference wiring, genes placed by orthology)]
  126354052 [ANO7] changes state to Phosphatidylserine.
  126278294 [XKR4_6_7] changes state to Phosphatidylserine.
  ATP8A/126329703 [ATP11] changes state to Phosphatidylserine.
  126355959 [CALR] binds LRP1.
  Dsor1 phosphorylates rl.
  rl indirectly induces expression of SERCA.
  SERCA indirectly inhibits CaMKII.
  CaMKII phosphorylates p38b.
  p38b phosphorylates 126299382 [MAPKAPK2]/126354099 [MAPKAPK2]/126354107 [MAPKAPK2].
  Crk activates mbc by binding.
  mbc activates Mtl group (Mtl, Rac1, RhoL, 126304652 [RAC1], 126315223 [RAC1], 126326530 [RAC1]).
  Mtl group activates 126336982 [ABCA1].
  Ced-12 binds mbc.
  Rab5 binds Vps8 group (Vps8, Vps16A, dor, car, 126297561 [VPS3], 126334865 [VPS11]).
  Mkp3 inhibits rl.
  Vps16A group (Vps16A, dor, car, Vps39, lt, 126334865 [VPS11]) binds Rab7.

[Genes]
  RFeSP (126365757): cytochrome b-c1 complex subunit Rieske, mitochondrial [K00411; EC 7.1.1.8]
  126281691: lipase 3-like isoform X1 [K01052; EC 3.1.1.13]
  126281986: lipase 3-like [K01052; EC 3.1.1.13]
  126282077: lipase 3-like [K01052; EC 3.1.1.13]
  126318250: uncharacterized protein LOC126318250 [K01052; EC 3.1.1.13]
  arg (126282460): arginase, hepatic [K01476; EC 3.5.3.1]
  126278485: ornithine decarboxylase-like [K01581; EC 4.1.1.17]
  126278695: ornithine decarboxylase 1-like [K01581; EC 4.1.1.17]
  126278696: ornithine decarboxylase 1-like [K01581; EC 4.1.1.17]
  126278697: ornithine decarboxylase 1-like [K01581; EC 4.1.1.17]
  126278698: ornithine decarboxylase-like [K01581; EC 4.1.1.17]
  126278699: ornithine decarboxylase-like isoform X1 [K01581; EC 4.1.1.17]
  Dsor1 (126281223): dual specificity mitogen-activated protein kinase kinase dSOR1 isoform X1 [K04368; EC 2.7.12.2]
  rl (126282363): mitogen-activated protein kinase 1 [K04371; EC 2.7.11.24]
  Mtl (126276397): ras-related C3 botulinum toxin substrate 1 [K04392]
  126304652: rho-related protein racB-like [K04392]
  126315223: ras-related C3 botulinum toxin substrate 1-like [K04392]
  126326530: ras-related C3 botulinum toxin substrate 1-like [K04392]
  Rac1 (126334743): ras-related protein Rac1 [K04392]
  RhoL (126337029): ras-like GTP-binding protein RhoL isoform X1 [K04392]
  126284583: caspase-1-like isoform X1 [K04397; EC 3.4.22.60]
  Crk (126297493): C-crk adapter molecule crk [K04438]
  p38b (126365804): mitogen-activated protein kinase p38b isoform X1 [K04441; EC 2.7.11.24]
  126299382: MAP kinase-activated protein kinase 2-like isoform X1 [K04443; EC 2.7.11.1]
  126354099: MAP kinase-activated protein kinase 2-like [K04443; EC 2.7.11.1]
  126354107: MAP kinase-activated protein kinase 2-like [K04443; EC 2.7.11.1]
  Mkp3 (126298627): dual specificity protein phosphatase Mpk3 [K04459; EC 3.1.3.16, 3.1.3.48]
  CaMKII (126354726): calcium\/calmodulin-dependent protein kinase type II delta chain isoform X1 [K04515; EC 2.7.11.17]
  LRP1 (126278124): low-density lipoprotein receptor-related protein 1 (alpha-2-macroglobulin receptor) [K04550]
  126356019: sphingosine kinase 2-like isoform X1 [K04718; EC 2.7.1.91]
  126336982: ATP-binding cassette, subfamily A (ABC1), member 1 [K05641]
  Fak (126279066): focal adhesion kinase 1 isoform X1 [K05725; EC 2.7.10.2]
  SERCA (126274109): calcium-transporting ATPase sarcoplasmic\/endoplasmic reticulum type isoform X1 [K05853; EC 7.2.2.10]
  CrebB (126354898): cyclic AMP-responsive element-binding protein 1 [K05870]
  Tace (126267245): ADAM 17-like protease [K06059; EC 3.4.24.86]
  126335367: phospholipase A2 group XV-like [K06129; EC 3.1.1.5]
  126293282: LOW QUALITY PROTEIN: disintegrin and metalloproteinase domain-containing protein 10-like [K06704; EC 3.4.24.81]
  126293640: uncharacterized protein LOC126293640 [K06704; EC 3.4.24.81]
  126295476: tyrosine-protein phosphatase non-receptor type 11-like isoform X1 [K07293; EC 3.1.3.48]
  126281263: solute carrier family 2, facilitated glucose transporter member 1-like isoform X1 [K07299]
  Rab14 (126272124): Ras-related protein Rab-14 [K07881]
  Rab5 (126359251): Ras-related protein Rab-5B [K07888]
  Rab7 (126299490): ras-related protein rab7 [K07897; EC 3.6.5.2]
  126355959: calreticulin [K08057]
  126268959: carnitine O-palmitoyltransferase 1, liver isoform-like [K08765; EC 2.3.1.21]
  whd (126365377): carnitine O-palmitoyltransferase 1, liver isoform isoform X1 [K08765; EC 2.3.1.21]
  126365493: carnitine O-palmitoyltransferase 1, liver isoform-like [K08765; EC 2.3.1.21]
  tgo (126273196): aryl hydrocarbon receptor nuclear translocator [K09097]
  exd (126299190): pre-B-cell leukemia transcription factor 1 [K09355]
  Ced-12 (126277878): engulfment and cell motility protein 1 [K12366]
  mbc (126355928): dedicator of cytokinesis protein 1 [K13708]
  ATP8A (126354167): probable phospholipid-transporting ATPase IA isoform X1 [K14802; EC 7.6.2.1]
  126354052: anoctamin-7 [K19501]
  126297561: vacuolar protein sorting-associated protein 3 [K20177]
  Vps8 (126355142): vacuolar protein sorting-associated protein 8 [K20178]
  126334865: vacuolar protein sorting-associated protein 11 [K20179]
  Vps16A (126278348): vacuolar protein sorting-associated protein 16 [K20180]
  dor (126334735): vacuolar protein sorting-associated protein 18 [K20181]
  car (126284260): vacuolar protein sorting-associated protein 33A [K20182]
  Vps39 (126291697): Vam6/Vps39-like protein vacuolar protein sorting-associated protein 39 [K20183]
  lt (126299401): vacuolar protein sorting-associated protein 41 [K20184]
  drpr (126293266): multiple epidermal growth factor-like domains protein 10/11 [K24068]
  126278294: XK-related protein 4-like [K26811]
  126329703: phospholipid-transporting ATPase IF-like isoform X1 [K26934; EC 7.6.2.1]

Name of this pathway: Efferocytosis - Schistocerca gregaria (desert locust)
KEGG pathway sgre04148
Class: Cellular Processes > Transport and catabolism
